Siroheme biosynthesis in Colletotrichum sojae

Class: Porphyrin-containing compound metabolism. Proteins placed by automatic annotation (unreviewed entries).

Sub-pathway: precorrin-2 from uroporphyrinogen III
Step 1 of 1: uroporphyrinogen-III C-methyltransferase (EC 2.1.1.107); precorrin-2 dehydrogenase (EC 1.3.1.76). Genes: CSOJ01_14560 (A0A8H6IPH0)
  uroporphyrinogen III + 2 S-adenosyl-L-methionine = precorrin-2 + 2 S-adenosyl-L-homocysteine + H(+) [RHEA:32459]
  precorrin-2 + NAD(+) = sirohydrochlorin + NADH + 2 H(+) [RHEA:15613]

Sub-pathway: sirohydrochlorin from precorrin-2
Step 1 of 1: precorrin-2 dehydrogenase (EC 1.3.1.76). Genes: CSOJ01_10109 (A0A8H6MQM5)
  precorrin-2 + NAD(+) = sirohydrochlorin + NADH + 2 H(+) [RHEA:15613]
